Organism: Rattus norvegicus (translated from human by orthology)
Modification: phosphorylation
Evidence: text mining, prediction, high-throughput screens or automatic expansion of pathway diagrams; not curated as such by hand; the effect may be indirect

Proteins and sites reported downstream:
1. Cav1: Tyr14 [REACH; PMID 30638115]

Upstream protein: Fbl
Protein name: rRNA 2'-O-methyltransferase fibrillarin